Oxidative phosphorylation in Allobosea lupini

Class: Energy metabolism. Proteins placed by automatic annotation (unreviewed entries).

Member: cytochrome-c oxidase (EC 7.1.1.9). Genes: SAMN04515666_102633 (A0A1H7LU81), SAMN04515666_106110 (A0A1H7U4S8)
  4 Fe(II)-[cytochrome c] + O2 + 8 H(+)(in) = 4 Fe(III)-[cytochrome c] + 2 H2O + 4 H(+)(out) [RHEA:11436]
Other members. Genes: SAMN04515666_106107 (A0A1H7U5T5)
